# Photosynthesis > photophosphorylation > photosystem I > PS-I complex > component *(PsaE)

Organism: Solanum tuberosum
Source: MapMan bin assignment (Mercator4 v7, UniTato)

Genes assigned to this bin (2):
- Soltu.DM.09G018670
- Soltu.DM.06G034070

Identifier: 1.1.4.2.5
Parent bin: Photosynthesis > photophosphorylation > photosystem I > PS-I complex
